Organism: Solanum lycopersicum
Source: MapMan bin assignment (MapMan store resource 539)

Component (1):
- LOC101257580 (pescadillo homolog)

Component (1):
Solyc01g103720

Component (2):
Solyc01g111030 LOC101261678

MapMan bin: Protein biosynthesis > ribosome biogenesis > large ribosomal subunit (LSU) > LSU processome > pre-60S ribosomal subunit nuclear assembly > PES-BOP1-WDR12 (PeBoW) complex
Identifier: 17.1.2.2.1.10
Parent bin: Protein biosynthesis > ribosome biogenesis > large ribosomal subunit (LSU) > LSU processome > pre-60S ribosomal subunit nuclear assembly
Child terms with annotated genes: Protein biosynthesis > ribosome biogenesis > large ribosomal subunit (LSU) > LSU processome > pre-60S ribosomal subunit nuclear assembly > PES-BOP1-WDR12 (PeBoW) complex > component PES (1); Protein biosynthesis > ribosome biogenesis > large ribosomal subunit (LSU) > LSU processome > pre-60S ribosomal subunit nuclear assembly > PES-BOP1-WDR12 (PeBoW) complex > component BOP1 (1); Protein biosynthesis > ribosome biogenesis > large ribosomal subunit (LSU) > LSU processome > pre-60S ribosomal subunit nuclear assembly > PES-BOP1-WDR12 (PeBoW) complex > component WDR12 (2)
